Organism: Helicobacter magdeburgensis. Proteins placed by automatic annotation (unreviewed entries).

Member: ribonucleoside-diphosphate reductase (EC 1.17.4.1). Genes: LS74_005335 (A0A4U8SZH1), LS74_004745 (A0A4U8SZW0)
  a 2'-deoxyribonucleoside 5'-diphosphate + [thioredoxin]-disulfide + H2O = a ribonucleoside 5'-diphosphate + [thioredoxin]-dithiol [RHEA:23252]

Pathway: DNA replication (genetic information processing) in Helicobacter magdeburgensis.
